L-tryptophan degradation via kynurenine pathway in Intrasporangium chromatireducens Q5-1

Class: Amino-acid degradation. Proteins placed by automatic annotation (unreviewed entries).

Sub-pathway: L-kynurenine from L-tryptophan
Step 1 of 2: tryptophan 2,3-dioxygenase (EC 1.13.11.11). Genes: kynA (N864_19275, W9GBX3)
  L-tryptophan + O2 = N-formyl-L-kynurenine [RHEA:24536]
